Organism: Dioscorea dumetorum
Source: MapMan bin assignment (PLAZA 5.0)

Genes assigned to this bin (2):
- DDU695G0025
- DDU879G0508

MapMan bin: Coenzyme metabolism > iron-sulfur cluster assembly machinery > cytosolic CIA system > assembly phase > scaffold protein (NBP35)
Identifier: 7.11.3.1.2
Parent bin: Coenzyme metabolism > iron-sulfur cluster assembly machinery > cytosolic CIA system > assembly phase
